A KEGG organism pathway
Organism: Chryseobacterium oryzae (Prokaryotes > Bacteria > Bacteroidota > Chryseobacterium)
Derived from the reference map by orthology, which does not show that the pathway is active here.

Reaction sequence 1 (genes listed for only part of it):
(1) Acetyl-CoA => Pyruvate. Reaction R01196 or R10866. No gene is listed for this step.
(2) Pyruvate => Phosphoenolpyruvate. Reaction R00199 or R00206. No gene is listed for this step.
(3) Phosphoenolpyruvate => Oxaloacetate. Orthophosphate + Oxaloacetate <=> H2O + Phosphoenolpyruvate + CO2 (R00345, EC 4.1.1.31). Catalysed by phosphoenolpyruvate carboxylase: MTP08_08145.
(4) Oxaloacetate => (S)-Malate. (S)-Malate + NAD+ <=> Oxaloacetate + NADH + H+ (R00342, EC 1.1.1.37). Catalysed by malate dehydrogenase: MTP08_09040.
(5) (S)-Malate <=> Fumarate. (S)-Malate <=> Fumarate + H2O (R01082, EC 4.2.1.2). Catalysed by fumarate hydratase, class I: MTP08_00235; fumarate hydratase, class II: fumC (MTP08_00240).
(6) Fumarate <=> Succinate. Quinone + Succinate <=> Hydroquinone + Fumarate (R02164, EC 1.3.5.1). Catalysed by succinate dehydrogenase flavoprotein subunit: MTP08_10920, MTP08_11695; succinate dehydrogenase iron-sulfur subunit: MTP08_10915, MTP08_11690; succinate dehydrogenase cytochrome b subunit: MTP08_10925, MTP08_11700.
(7) Succinate => Succinyl-CoA. ATP + Succinate + CoA <=> ADP + Orthophosphate + Succinyl-CoA (R00405, EC 6.2.1.5). Catalysed by succinyl-CoA synthetase alpha subunit: sucD (MTP08_02865); succinyl-CoA synthetase beta subunit: sucC (MTP08_02445).
(8) Succinyl-CoA => 2-Oxoglutarate. Reaction R01197. No gene is listed for this step.
(9) 2-Oxoglutarate => Isocitrate. Isocitrate + NADP+ <=> 2-Oxoglutarate + CO2 + NADPH + H+ (R00267, EC 1.1.1.42). Catalysed by isocitrate dehydrogenase: MTP08_04955.
(10) Isocitrate => cis-Aconitate. Isocitrate <=> cis-Aconitate + H2O (R01900, EC 4.2.1.3). Catalysed by aconitate hydratase: MTP08_13115; aconitate hydratase 2 / 2-methylisocitrate dehydratase: MTP08_13110.
(11) cis-Aconitate => Citrate. Citrate <=> cis-Aconitate + H2O (R01325, EC 4.2.1.3). Catalysed by aconitate hydratase: MTP08_13115; aconitate hydratase 2 / 2-methylisocitrate dehydratase: MTP08_13110.
(12) Citrate => (3S)-Citryl-CoA. Reaction R01322. No gene is listed for this step.
(13) (3S)-Citryl-CoA => Oxaloacetate + Acetyl-CoA. Reaction R00354. No gene is listed for this step.

Further reactions:
- Acetyl-CoA => Malonyl-CoA. ATP + Acetyl-CoA + HCO3- <=> ADP + Orthophosphate + Malonyl-CoA (R00742, EC 6.4.1.2). Catalysed by acetyl-CoA carboxylase, biotin carboxylase subunit: accC (MTP08_01530); acetyl-CoA carboxylase carboxyl transferase subunit alpha: MTP08_01605; acetyl-CoA carboxylase carboxyl transferase subunit beta: accD (MTP08_14125); acetyl-CoA carboxylase biotin carboxyl carrier protein: accB (MTP08_01525).
- (S)-Methylmalonyl-CoA => (R)-Methylmalonyl-CoA. (R)-Methylmalonyl-CoA <=> (S)-Methylmalonyl-CoA (R02765, EC 5.1.99.1). Catalysed by methylmalonyl-CoA/ethylmalonyl-CoA epimerase: mce (MTP08_02560).
- (R)-Methylmalonyl-CoA <=> Succinyl-CoA (R00833, EC 5.4.99.2). Catalysed by methylmalonyl-CoA mutase: MTP08_05605, scpA (MTP08_13145).
- Acetoacetyl-CoA => Acetyl-CoA. 2 Acetyl-CoA <=> CoA + Acetoacetyl-CoA (R00238, EC 2.3.1.9). Catalysed by acetyl-CoA C-acetyltransferase: MTP08_05675.
- 10-Formyltetrahydrofolate => 5,10-Methenyltetrahydrofolate. 5,10-Methenyltetrahydrofolate + H2O <=> 10-Formyltetrahydrofolate + H+ (R01655, EC 3.5.4.9). Catalysed by methylenetetrahydrofolate dehydrogenase (NADP+) / methenyltetrahydrofolate cyclohydrolase: MTP08_13500.
- 5,10-Methenyltetrahydrofolate => 5,10-Methylenetetrahydrofolate. 5,10-Methylenetetrahydrofolate + NADP+ <=> 5,10-Methenyltetrahydrofolate + NADPH (R01220, EC 1.5.1.5). Catalysed by methylenetetrahydrofolate dehydrogenase (NADP+) / methenyltetrahydrofolate cyclohydrolase: MTP08_13500.
- 5,10-Methylenetetrahydrofolate => 5-Methyltetrahydrofolate. 5-Methyltetrahydrofolate + NAD+ <=> 5,10-Methylenetetrahydrofolate + NADH + H+ (R07168, EC 1.5.1.54). Catalysed by methylenetetrahydrofolate reductase (NADH): metF (MTP08_02350).
- Acetate => Acetyl-CoA. ATP + Acetate + CoA <=> AMP + Diphosphate + Acetyl-CoA (R00235, EC 6.2.1.1). Catalysed by acetyl-CoA synthetase: acs (MTP08_07305).

This pathway is Carbon fixation pathways in prokaryotes - Chryseobacterium oryzae.
KEGG pathway corz00720
Class: Metabolism > Energy metabolism
